Peptide metabolism in Xanthomonas massiliensis CSUR P2129
Subsystem of AGORA2 Xanthomonas massiliensis CSUR P2129, a genome-scale metabolic model of Xanthomonas massiliensis CSUR P2129, version 2.01. It holds 18 reactions and 6 genes.

1. Hydrolysis of L-alanyl-L-aspartate, EC 3.4.11.23
   L-alanyl-L-aspartate + H2O <-> L-alanine + L-aspartate  (cytosol)
   Genes: BN3794_RS05980 or (BN3794_RS04050 or BN3794_RS13790) or (BN3794_RS11930 or BN3794_RS02975) or BN3794_RS00755

2. Hydrolysis of L-alanyl-L-glutamine, EC 3.4.11.23
   L-alanyl-L-glutamine + H2O <-> L-alanine + L-glutamine  (cytosol)
   Genes: BN3794_RS05980 or (BN3794_RS04050 or BN3794_RS13790) or (BN3794_RS11930 or BN3794_RS02975) or BN3794_RS00755

3. Hydrolysis of L-alanyl-L-glutamate, EC 3.4.11.23
   L-alanyl-L-glutamate + H2O <-> L-alanine + L-glutamate  (cytosol)
   Genes: BN3794_RS05980 or (BN3794_RS04050 or BN3794_RS13790) or (BN3794_RS11930 or BN3794_RS02975) or BN3794_RS00755

4. Hydrolysis of L-alanylglycine, EC 3.4.11.23
   L-alanylglycine + H2O <-> L-alanine + Glycine  (cytosol)
   Genes: BN3794_RS05980 or (BN3794_RS13790 or BN3794_RS04050) or (BN3794_RS11930 or BN3794_RS02975) or BN3794_RS00755

5. Hydrolysis of L-alanyl-L-histidine, EC 3.4.11.23
   L-alanyl-L-histidine + H2O <-> L-alanine + L-histidine  (cytosol)
   Genes: BN3794_RS05980 or (BN3794_RS13790 or BN3794_RS04050) or (BN3794_RS11930 or BN3794_RS02975) or BN3794_RS00755

6. Hydrolysis of L-alanyl-L-leucine, EC 3.4.11.23
   L-alanyl-L-leucine + H2O <-> L-alanine + L-leucine  (cytosol)
   Genes: BN3794_RS05980 or (BN3794_RS04050 or BN3794_RS13790) or (BN3794_RS11930 or BN3794_RS02975) or BN3794_RS00755

7. Hydrolysis of L-alanyl-L-threonine, EC 3.4.11.23
   L-alanyl-L-threonine + H2O <-> L-alanine + L-threonine  (cytosol)
   Genes: BN3794_RS05980 or (BN3794_RS04050 or BN3794_RS13790) or (BN3794_RS02975 or BN3794_RS11930) or BN3794_RS00755

8. Hydrolysis of L-methionyl-L-alanine, EC 3.4.11.23
   H2O + L-methionyl-L-alanine <-> L-alanine + L-methionine  (cytosol)
   Genes: BN3794_RS05980 or (BN3794_RS13790 or BN3794_RS04050) or (BN3794_RS02975 or BN3794_RS11930) or BN3794_RS00755

9. Hydrolysis of Glycyl-L-methionine, EC 3.4.11.23
   Glycyl-L-methionine + H2O <-> Glycine + L-methionine  (cytosol)
   Genes: BN3794_RS05980 or (BN3794_RS13790 or BN3794_RS04050) or (BN3794_RS11930 or BN3794_RS02975) or BN3794_RS00755

10. Hydrolysis of Glycyl-L-asparagine, EC 3.4.11.23
   Glycyl-L-asparagine + H2O <-> L-asparagine + Glycine  (cytosol)
   Genes: BN3794_RS05980 or (BN3794_RS13790 or BN3794_RS04050) or (BN3794_RS02975 or BN3794_RS11930) or BN3794_RS00755

11. Hydrolysis of Glycyl-L-aspartate, EC 3.4.11.23
   Glycyl-L-aspartate + H2O <-> L-aspartate + Glycine  (cytosol)
   Genes: BN3794_RS05980 or (BN3794_RS13790 or BN3794_RS04050) or (BN3794_RS11930 or BN3794_RS02975) or BN3794_RS00755

12. Hydrolysis of Glycyl-L-glutamine, EC 3.4.11.23
   Glycyl-L-glutamine + H2O <-> L-glutamine + Glycine  (cytosol)
   Genes: BN3794_RS05980 or (BN3794_RS13790 or BN3794_RS04050) or (BN3794_RS11930 or BN3794_RS02975) or BN3794_RS00755

13. Hydrolysis of Glycyl-L-glutamate, EC 3.4.11.23
   Glycyl-L-glutamate + H2O <-> L-glutamate + Glycine  (cytosol)
   Genes: BN3794_RS05980 or (BN3794_RS13790 or BN3794_RS04050) or (BN3794_RS11930 or BN3794_RS02975) or BN3794_RS00755

14. Hydrolysis of Glycylleucine, EC 3.4.11.2
   Glycylleucine + H2O <-> Glycine + L-leucine  (cytosol)
   Genes: BN3794_RS05980 or (BN3794_RS13790 or BN3794_RS04050) or (BN3794_RS11930 or BN3794_RS02975) or BN3794_RS00755

15. Hydrolysis of Glycylphenylalanine, EC 3.4.11.2
   Glycylphenylalanine + H2O <-> Glycine + L-phenylalanine  (cytosol)
   Genes: BN3794_RS05980 or (BN3794_RS13790 or BN3794_RS04050) or (BN3794_RS11930 or BN3794_RS02975) or BN3794_RS00755

16. Hydrolysis of Prolylglycine, EC 3.4.13.18
   Glycylproline + H2O <-> Glycine + L-proline  (cytosol)
   Genes: BN3794_RS05980 or (BN3794_RS04050 or BN3794_RS13790) or (BN3794_RS11930 or BN3794_RS02975) or BN3794_RS00755

17. Hydrolysis of Glycyl-L-tyrosine, EC 3.4.11.23
   Glycyl-L-tyrosine + H2O <-> Glycine + L-tyrosine  (cytosol)
   Genes: BN3794_RS05980 or (BN3794_RS04050 or BN3794_RS13790) or (BN3794_RS02975 or BN3794_RS11930) or BN3794_RS00755

18. Gly-Cys aminopeptidase
   Gly-Cys + H2O -> L-cysteine + Glycine  (cytosol)
   Genes: BN3794_RS05980 or (BN3794_RS13790 or BN3794_RS04050) or (BN3794_RS11930 or BN3794_RS02975) or BN3794_RS00755

Genes: BN3794_RS05980, BN3794_RS04050, BN3794_RS13790, BN3794_RS11930, BN3794_RS02975, BN3794_RS00755